A KEGG organism pathway
Organism: Corynebacterium diphtheriae HC03 (Prokaryotes > Bacteria > Actinomycetota > Corynebacterium)
The steps and any description are KEGG's general ones. This genome's genes are matched to them by orthology.

Reactions
- 1-Hydroxymethylnaphthalene => 1-Naphthaldehyde. 1-Hydroxymethylnaphthalene + NAD+ <=> 1-Naphthaldehyde + NADH + H+ (R06917, EC 1.1.1.1). Catalysed by alcohol dehydrogenase, propanol-preferring: adhA (CDHC03_2008).
- (2-Naphthyl)methanol => 2-Naphthaldehyde. (2-Naphthyl)methanol + NAD+ <=> 2-Naphthaldehyde + NADH + H+ (R06927, EC 1.1.1.1). Catalysed by alcohol dehydrogenase, propanol-preferring: adhA.

The pathway described above: Naphthalene degradation - Corynebacterium diphtheriae HC03
KEGG pathway cdr00626
Class: Metabolism > Xenobiotics biodegradation and metabolism
